Organism: Arabidopsis halleri

Inferred computationally, by protein orthology, from the curated rice pathway; names of forms and residue numbers follow that pathway's proteins.

Steps (the source gives no order; links and order are inferred where one step's product is used by another):

(1) GID1 binds GA4
GA4 [cytosol] + Homologues of GID1 (LOC_Os05g33730) [cytosol] => GA-GID1 complex [nucleoplasm]
Where:
  GA4 = gibberellin A4
  Homologues of GID1 (LOC_Os05g33730) = any of g05283, g06274, g29588
  GA-GID1 complex = complex of GA4, Homologues of GID1 (LOC_Os05g33730)
Followed by: step 3, step 2

(2) Transport of GA-GID1 complex to nucleus
GA-GID1 complex => GA-GID1 complex
Location: nucleoplasm
Followed by: step 3

(3) GA-GID1 complex binds SLR1/DELLA like
GA-GID1 complex + Homologues of SLR1 => GID1-GA-DELLA complex
Location: nucleoplasm
Where:
  Homologues of SLR1 = any of g14542, g10093
  GID1-GA-DELLA complex = complex of GA-GID1 complex, Homologues of SLR1

(4) GID1-GA-DELLA/SLR1/GID2 polyubiquitination and degradation
GID1-GA-DELLA/SLR1/ GID2 [nucleoplasm] => polyubquitination and proteosomal degradation of DELLA/SLR1
Where:
  GID1-GA-DELLA/SLR1/ GID2 = complex of GID1-GA-DELLA complex, Ghost homologue of GID 2 (LOC_Os02g36974)

(5) IDD-like-regulated transcription
IDD like => IDD induced transcription
Location: nucleoplasm
Activated by: Homologues of SLR1
Where:
  IDD like = any of Homologues of IDD like (LOC_Os01g39110), Homologues of IDD like (LOC_Os04g47860), Homologues of IDD like (LOC_Os08g36390)
  Homologues of IDD like (LOC_Os01g39110) = any of g24857, g06881
  Homologues of IDD like (LOC_Os04g47860) = any of g14604, g10139, g14605
  Homologues of IDD like (LOC_Os08g36390) = any of g14809, g14587, g08173

(6) PIF-like-regulated transcription
Homologues of PIF like (LOC_Os07g05010) => PIF regulated transcription
Location: nucleoplasm
Where:
  Homologues of PIF like (LOC_Os07g05010) = any of g17393, g22894

(7) BZR/BES-regulated transcription
BZR/BES => BZR regulated transcription
Location: nucleoplasm
Inhibited by: Homologues of SLR1
Where:
  BZR/BES = any of Homologues of BES like (LOC_Os07g39220), g15370
  Homologues of BES like (LOC_Os07g39220) = any of g03044, g13914, g01046, g14963

Members (20): g01046, g03044, g05283, g06274, g06881, g08173, g10093, g10139, g13914, g14542, g14587, g14604, g14605, g14809, g14963, g15370, g17393, g22894, g24857, g29588

These steps make up the pathway: Gibberellin signaling
Plant Reactome R-AHA-5679411; GO: gibberellin mediated signaling pathway (GO:0010476)

Parent pathway: Hormone signaling, transport, and metabolism